Aminoacyl-tRNA biosynthesis - Clostridium hylemonae
KEGG pathway chyl00970
Organism: Clostridium hylemonae (Prokaryotes > Bacteria > Clostridia > Lachnoclostridium)
Projected from a reference pathway through KEGG orthologs, so not all of it need apply to this organism.
Class: Genetic Information Processing > Translation

Reactions
- L-Tyrosine => L-Tyrosyl-tRNA(Tyr). ATP + L-Tyrosine + tRNA(Tyr) <=> AMP + Diphosphate + L-Tyrosyl-tRNA(Tyr) (R02918, EC 6.1.1.1). Catalysed by tyrosyl-tRNA synthetase: tyrS (CE91St63_07740).
- L-Alanine => L-Alanyl-tRNA. ATP + L-Alanine + tRNA(Ala) <=> AMP + Diphosphate + L-Alanyl-tRNA (R03038, EC 6.1.1.7). Catalysed by alanyl-tRNA synthetase: alaS (CE91St63_16120), CE91St63_22420.
- L-Arginine => L-Arginyl-tRNA(Arg). ATP + L-Arginine + tRNA(Arg) <=> AMP + Diphosphate + L-Arginyl-tRNA(Arg) (R03646, EC 6.1.1.19). Catalysed by arginyl-tRNA synthetase: argS (CE91St63_22430).
- L-Aspartate => L-Aspartyl-tRNA(Asn). ATP + L-Aspartate + tRNA(Asn) <=> AMP + Diphosphate + L-Aspartyl-tRNA(Asn) (R03647, EC 6.1.1.23). Catalysed by nondiscriminating aspartyl-tRNA synthetase: aspC_3 (CE91St63_27890).
- L-Asparagine => L-Asparaginyl-tRNA(Asn). ATP + L-Asparagine + tRNA(Asn) <=> AMP + Diphosphate + L-Asparaginyl-tRNA(Asn) (R03648, EC 6.1.1.22). Catalysed by asparaginyl-tRNA synthetase: CE91St63_01140.
- L-Asparaginyl-tRNA(Asn) => L-Aspartyl-tRNA(Asn). L-Asparaginyl-tRNA(Asn) + L-Glutamate + Orthophosphate + ADP <=> L-Aspartyl-tRNA(Asn) + L-Glutamine + ATP + H2O (R04212, EC 6.3.5.6). Catalysed by aspartyl-tRNA(Asn)/glutamyl-tRNA(Gln) amidotransferase subunit A: gatA (CE91St63_27860); aspartyl-tRNA(Asn)/glutamyl-tRNA(Gln) amidotransferase subunit B: gatB (CE91St63_27850); aspartyl-tRNA(Asn)/glutamyl-tRNA(Gln) amidotransferase subunit C: gatC (CE91St63_27870).
- L-Cysteine => L-Cysteinyl-tRNA(Cys). ATP + L-Cysteine + tRNA(Cys) <=> AMP + Diphosphate + L-Cysteinyl-tRNA(Cys) (R03650, EC 6.1.1.16). Catalysed by cysteinyl-tRNA synthetase: cysS (CE91St63_20910).
- L-Glutamine => Glutaminyl-tRNA. ATP + L-Glutamine + tRNA(Gln) <=> AMP + Diphosphate + Glutaminyl-tRNA (R03652, EC 6.1.1.18). Catalysed by glutaminyl-tRNA synthetase: CE91St63_20860.
- Glutaminyl-tRNA => L-Glutamyl-tRNA(Gln). Glutaminyl-tRNA + L-Glutamate + Orthophosphate + ADP <=> L-Glutamyl-tRNA(Gln) + L-Glutamine + ATP + H2O (R03905, EC 6.3.5.7). Catalysed by aspartyl-tRNA(Asn)/glutamyl-tRNA(Gln) amidotransferase subunit A: gatA; aspartyl-tRNA(Asn)/glutamyl-tRNA(Gln) amidotransferase subunit B: gatB; aspartyl-tRNA(Asn)/glutamyl-tRNA(Gln) amidotransferase subunit C: gatC.
- Glycine => Glycyl-tRNA(Gly). ATP + Glycine + tRNA(Gly) <=> AMP + Diphosphate + Glycyl-tRNA(Gly) (R03654, EC 6.1.1.14). Catalysed by glycyl-tRNA synthetase: glyS (CE91St63_07150).
- L-Histidine => L-Histidyl-tRNA(His). ATP + L-Histidine + tRNA(His) <=> AMP + Diphosphate + L-Histidyl-tRNA(His) (R03655, EC 6.1.1.21). Catalysed by histidyl-tRNA synthetase: hisS (CE91St63_21940).
- L-Isoleucine => L-Isoleucyl-tRNA(Ile). ATP + L-Isoleucine + tRNA(Ile) <=> AMP + Diphosphate + L-Isoleucyl-tRNA(Ile) (R03656, EC 6.1.1.5). Catalysed by isoleucyl-tRNA synthetase: ileS (CE91St63_35850).
- L-Leucine => L-Leucyl-tRNA. ATP + L-Leucine + tRNA(Leu) <=> AMP + Diphosphate + L-Leucyl-tRNA (R03657, EC 6.1.1.4). Catalysed by leucyl-tRNA synthetase: leuS (CE91St63_24390).
- L-Lysine => L-Lysyl-tRNA. ATP + L-Lysine + tRNA(Lys) <=> AMP + Diphosphate + L-Lysyl-tRNA (R03658, EC 6.1.1.6). Catalysed by lysyl-tRNA synthetase, class II: lysS (CE91St63_33510).
- L-Methionine => L-Methionyl-tRNA. ATP + L-Methionine + tRNA(Met) <=> AMP + Diphosphate + L-Methionyl-tRNA (R03659, EC 6.1.1.10). Catalysed by methionyl-tRNA synthetase: metG (CE91St63_00800).
- L-Methionyl-tRNA + 10-Formyltetrahydrofolate <=> Tetrahydrofolate + N-Formylmethionyl-tRNA (R03940, EC 2.1.2.9). Catalysed by methionyl-tRNA formyltransferase: fmt (CE91St63_27440).
- L-Phenylalanine => L-Phenylalanyl-tRNA(Phe). ATP + L-Phenylalanine + tRNA(Phe) <=> AMP + Diphosphate + L-Phenylalanyl-tRNA(Phe) (R03660, EC 6.1.1.20). Catalysed by phenylalanyl-tRNA synthetase alpha chain: pheS (CE91St63_26220); phenylalanyl-tRNA synthetase beta chain: pheT (CE91St63_26210).
- L-Proline => L-Prolyl-tRNA(Pro). ATP + L-Proline + tRNA(Pro) <=> AMP + Diphosphate + L-Prolyl-tRNA(Pro) (R03661, EC 6.1.1.15). Catalysed by prolyl-tRNA synthetase: proS (CE91St63_01360).
- L-Serine => L-Seryl-tRNA(Ser). ATP + L-Serine + tRNA(Ser) <=> AMP + Diphosphate + L-Seryl-tRNA(Ser) (R03662, EC 6.1.1.11). Catalysed by seryl-tRNA synthetase: serS (CE91St63_36090).
- L-Threonine => L-Threonyl-tRNA(Thr). ATP + L-Threonine + tRNA(Thr) <=> AMP + Diphosphate + L-Threonyl-tRNA(Thr) (R03663, EC 6.1.1.3). Catalysed by threonyl-tRNA synthetase: thrS (CE91St63_22600).
- L-Tryptophan => L-Tryptophanyl-tRNA(Trp). ATP + L-Tryptophan + tRNA(Trp) <=> AMP + Diphosphate + L-Tryptophanyl-tRNA(Trp) (R03664, EC 6.1.1.2). Catalysed by tryptophanyl-tRNA synthetase: trpS (CE91St63_20010).
- L-Valine => L-Valyl-tRNA(Val). ATP + L-Valine + tRNA(Val) <=> AMP + Diphosphate + L-Valyl-tRNA(Val) (R03665, EC 6.1.1.9). Catalysed by valyl-tRNA synthetase: valS (CE91St63_29230).
- L-Aspartate => L-Aspartyl-tRNA(Asp). tRNA(Asp) + L-Aspartate + ATP <=> L-Aspartyl-tRNA(Asp) + Diphosphate + AMP (R05577, EC 6.1.1.12, 6.1.1.23). Catalysed by aspartyl-tRNA synthetase: aspS (CE91St63_21930); nondiscriminating aspartyl-tRNA synthetase: aspC_3.
- L-Glutamate => L-Glutamyl-tRNA(Glu). tRNA(Glu) + L-Glutamate + ATP <=> L-Glutamyl-tRNA(Glu) + Diphosphate + AMP (R05578, EC 6.1.1.17). Catalysed by glutamyl-tRNA synthetase: gltX (CE91St63_14130).
- L-Serine => L-Seryl-tRNA(Sec). ATP + L-Serine + tRNA(Sec) <=> AMP + Diphosphate + L-Seryl-tRNA(Sec) (R08218, EC 6.1.1.11). Catalysed by seryl-tRNA synthetase: serS.
- L-Seryl-tRNA(Sec) => L-Selenocysteinyl-tRNA(Sec). L-Seryl-tRNA(Sec) + Selenophosphoric acid <=> L-Selenocysteinyl-tRNA(Sec) + Orthophosphate (R08219, EC 2.9.1.1). Catalysed by L-seryl-tRNA(Ser) seleniumtransferase: selA (CE91St63_04710).

Other genes on the map
- CE91St63_t00030: tRNA-Ala [K14218]
- CE91St63_t00200: tRNA-Ala [K14218]
- CE91St63_t00430: tRNA-Ala [K14218]
- CE91St63_t00280: tRNA-Arg [K14219]
- CE91St63_t00370: tRNA-Arg [K14219]
- CE91St63_t00490: tRNA-Arg [K14219]
- CE91St63_t00540: tRNA-Arg [K14219]
- CE91St63_t00120: tRNA-Asn [K14220]
- CE91St63_t00210: tRNA-Asn [K14220]
- CE91St63_t00040: tRNA-Asp [K14221]
- CE91St63_t00250: tRNA-Asp [K14221]
- CE91St63_t00140: tRNA-Cys [K14222]
- CE91St63_t00150: tRNA-Cys [K14222]
- CE91St63_t00420: tRNA-Gln [K14223]
- CE91St63_t00470: tRNA-Gln [K14223]
- CE91St63_t00130: tRNA-Glu [K14224]
- CE91St63_t00220: tRNA-Glu [K14224]
- CE91St63_t00520: tRNA-Glu [K14224]
- CE91St63_t00360: tRNA-Gly [K14225]
- CE91St63_t00390: tRNA-Gly [K14225]
- CE91St63_t00500: tRNA-Gly [K14225]
- CE91St63_t00480: tRNA-His [K14226]
- CE91St63_t00020: tRNA-Ile [K14227]
- CE91St63_t00190: tRNA-Ile [K14227]
- CE91St63_t00270: tRNA-Leu [K14228]
- CE91St63_t00300: tRNA-Leu [K14228]
- CE91St63_t00310: tRNA-Leu [K14228]
- CE91St63_t00440: tRNA-Leu [K14228]
- CE91St63_t00450: tRNA-Leu [K14228]
- CE91St63_t00100: tRNA-Lys [K14229]
- CE91St63_t00460: tRNA-Lys [K14229]
- CE91St63_t00530: tRNA-Lys [K14229]
- CE91St63_t00080: tRNA-Met [K14230]
- CE91St63_t00240: tRNA-Met [K14230]
- CE91St63_t00350: tRNA-Met [K14230]
- CE91St63_t00400: tRNA-Pro [K14232]
- CE91St63_t00410: tRNA-Pro [K14232]
- CE91St63_t00510: tRNA-Pro [K14232]
- CE91St63_t00010: tRNA-Ser [K14233]
- CE91St63_t00110: tRNA-Ser [K14233]
- CE91St63_t00170: tRNA-Ser [K14233]
- CE91St63_t00180: tRNA-Ser [K14233]
- CE91St63_t00070: tRNA-Thr [K14234]
- CE91St63_t00230: tRNA-Thr [K14234]
- CE91St63_t00320: tRNA-Thr [K14234]
- CE91St63_t00380: tRNA-Trp [K14235]
- CE91St63_t00060: tRNA-Tyr [K14236]
- CE91St63_t00050: tRNA-Val [K14237]
- CE91St63_t00260: tRNA-Val [K14237]
- CE91St63_t00340: tRNA-Val [K14237]
- CE91St63_t00160: tRNA-Sec [K14238]
